Organism: Vaccinium macrocarpon
Source: MapMan bin assignment (PLAZA 5.0)

Membrane MF0 subcomplex (6):
vmacro00156, vmacro03171, vmacro06274, vmacro10814, vmacro14467, vmacro20132

Peripheral MF1 subcomplex (7):
vmacro13530, vmacro13664, vmacro17609, vmacro21075, vmacro18761, vmacro06864, vmacro21185

Assembly (3):
vmacro03239, vmacro15953, vmacro18309

MapMan bin: Cellular respiration > oxidative phosphorylation > ATP synthase complex
Identifier: 2.4.6
Parent bin: Cellular respiration > oxidative phosphorylation
Child terms with annotated genes: Cellular respiration > oxidative phosphorylation > ATP synthase complex > membrane MF0 subcomplex (6); Cellular respiration > oxidative phosphorylation > ATP synthase complex > peripheral MF1 subcomplex (7); Cellular respiration > oxidative phosphorylation > ATP synthase complex > assembly (3)
